Pathway: Pentose phosphate pathway - Staphylococcus equorum
KEGG pathway seqo00030
Organism: Staphylococcus equorum (Prokaryotes > Bacteria > Bacilli > Staphylococcus)
Derived from the reference map by orthology, which does not show that the pathway is active here.
Only part of this genome's gene assignments is listed here.
Class: Metabolism > Carbohydrate metabolism

Pentose phosphate pathway (Pentose phosphate cycle) (module M00004, complete in this genome)
1) beta-D-Glucose 6-phosphate => D-Glucono-1,5-lactone 6-phosphate. beta-D-Glucose 6-phosphate + NADP+ <=> D-Glucono-1,5-lactone 6-phosphate + NADPH + H+ (R02736, EC 1.1.1.363, 1.1.1.49). Catalysed by glucose-6-phosphate 1-dehydrogenase: SE1039_13380. Alternatively: beta-D-Glucose 6-phosphate + NAD+ <=> D-Glucono-1,5-lactone 6-phosphate + NADH + H+ (R10907, EC 1.1.1.363). Catalysed by glucose-6-phosphate 1-dehydrogenase: SE1039_13380.
2) D-Glucono-1,5-lactone 6-phosphate => 6-Phospho-D-gluconate. D-Glucono-1,5-lactone 6-phosphate + H2O <=> 6-Phospho-D-gluconate (R02035, EC 3.1.1.31). Catalysed by 6-phosphogluconolactonase: SE1039_17080.
3) 6-Phospho-D-gluconate => D-Ribulose 5-phosphate. 6-Phospho-D-gluconate + NADP+ <=> D-Ribulose 5-phosphate + CO2 + NADPH + H+ (R01528, EC 1.1.1.44). Catalysed by 6-phosphogluconate dehydrogenase: SE1039_13420. Alternatively: 6-Phospho-D-gluconate + NAD+ <=> D-Ribulose 5-phosphate + CO2 + NADH + H+ (R10221, EC 1.1.1.343). Catalysed by 6-phosphogluconate dehydrogenase: SE1039_13420.
4) D-Ribulose 5-phosphate <=> D-Xylulose 5-phosphate (R01529, EC 5.1.3.1). Catalysed by ribulose-phosphate 3-epimerase: SE1039_10350.
5) From the product of step 3: D-Ribulose 5-phosphate <=> D-Ribose 5-phosphate. D-Ribose 5-phosphate <=> D-Ribulose 5-phosphate (R01056, EC 5.3.1.6). Catalysed by ribose 5-phosphate isomerase A: SE1039_20070; ribose 5-phosphate isomerase B: SE1039_20460.
6) D-Ribose 5-phosphate + D-Xylulose 5-phosphate <=> Sedoheptulose 7-phosphate + D-Glyceraldehyde 3-phosphate. Sedoheptulose 7-phosphate + D-Glyceraldehyde 3-phosphate <=> D-Ribose 5-phosphate + D-Xylulose 5-phosphate (R01641, EC 2.2.1.1). Catalysed by transketolase: SE1039_11650.
7) Sedoheptulose 7-phosphate + D-Glyceraldehyde 3-phosphate <=> D-Erythrose 4-phosphate + D-Fructose 6-phosphate (R08575, EC 2.2.1.2). Catalysed by transaldolase: SE1039_16000.
8) D-Erythrose 4-phosphate + D-Xylulose 5-phosphate <=> D-Fructose 6-phosphate + D-Glyceraldehyde 3-phosphate. D-Fructose 6-phosphate + D-Glyceraldehyde 3-phosphate <=> D-Erythrose 4-phosphate + D-Xylulose 5-phosphate (R01067, EC 2.2.1.1). Catalysed by transketolase: SE1039_11650.
9) D-Fructose 6-phosphate <=> alpha-D-Glucose 6-phosphate. alpha-D-Glucose 6-phosphate <=> D-Fructose 6-phosphate (R13199, EC 5.3.1.9). Catalysed by glucose-6-phosphate isomerase: SE1039_07260.
10) alpha-D-Glucose 6-phosphate <=> beta-D-Glucose 6-phosphate (R02739, EC 5.3.1.9). Catalysed by glucose-6-phosphate isomerase: SE1039_07260.

Formaldehyde assimilation, ribulose monophosphate pathway (module M00345, complete in this genome)
1) D-Ribulose 5-phosphate + Formaldehyde <=> D-arabino-Hex-3-ulose 6-phosphate (R05338, EC 4.1.2.43). Catalysed by 3-hexulose-6-phosphate synthase: SE1039_03970.
2) D-arabino-Hex-3-ulose 6-phosphate <=> D-Fructose 6-phosphate (R05339, EC 5.3.1.27). Catalysed by 6-phospho-3-hexuloisomerase: SE1039_03980.
3) D-Fructose 6-phosphate => D-Fructose 1,6-bisphosphate. ATP + D-Fructose 6-phosphate <=> ADP + D-Fructose 1,6-bisphosphate (R00756, EC 2.7.1.11). Catalysed by 6-phosphofructokinase 1: SE1039_15180.
4) D-Fructose 1,6-bisphosphate <=> D-Glyceraldehyde 3-phosphate. D-Fructose 1,6-bisphosphate <=> Glycerone phosphate + D-Glyceraldehyde 3-phosphate (R01068, EC 4.1.2.13). Catalysed by fructose-bisphosphate aldolase, class I: SE1039_23610; fructose-bisphosphate aldolase, class II: SE1039_18150.

Further reactions
- 2-Dehydro-3-deoxy-6-phospho-D-gluconate <=> D-Glyceraldehyde 3-phosphate + Pyruvate (R05605, EC 4.1.2.14). Catalysed by 2-dehydro-3-deoxyphosphogluconate aldolase / (4S)-4-hydroxy-2-oxoglutarate aldolase: SE1039_03320.
- D-Ribose 5-phosphate <=> 5-Phospho-alpha-D-ribose 1-diphosphate. ATP + D-Ribose 5-phosphate <=> AMP + 5-Phospho-alpha-D-ribose 1-diphosphate (R01049, EC 2.7.6.1). Catalysed by ribose-phosphate pyrophosphokinase: SE1039_02560.
- 2-Dehydro-3-deoxy-D-gluconate => 2-Dehydro-3-deoxy-6-phospho-D-gluconate. ATP + 2-Dehydro-3-deoxy-D-gluconate <=> ADP + 2-Dehydro-3-deoxy-6-phospho-D-gluconate (R01541, EC 2.7.1.45). Catalysed by 2-dehydro-3-deoxygluconokinase: SE1039_03330, SE1039_24440.
- D-Fructose 1,6-bisphosphate => D-Fructose 6-phosphate. D-Fructose 1,6-bisphosphate + H2O <=> D-Fructose 6-phosphate + Orthophosphate (R00762, EC 3.1.3.11). Catalysed by fructose-1,6-bisphosphatase III: SE1039_21690.
- alpha-D-Glucose 6-phosphate <=> beta-D-Fructose 6-phosphate (R02740, EC 5.3.1.9). Catalysed by glucose-6-phosphate isomerase: SE1039_07260.
- D-Gluconic acid => 6-Phospho-D-gluconate. ATP + D-Gluconic acid <=> ADP + 6-Phospho-D-gluconate (R01737, EC 2.7.1.12). Catalysed by gluconokinase: SE1039_21580.
- D-Ribose <=> D-Ribose 5-phosphate. ATP + D-Ribose <=> ADP + D-Ribose 5-phosphate (R01051, EC 2.7.1.15). Catalysed by ribokinase: SE1039_18310, SE1039_24690.
- alpha-D-Ribose 1-phosphate <=> D-Ribose 5-phosphate (R01057, EC 5.4.2.2, 5.4.2.7). Catalysed by phosphoglucomutase: SE1039_08130, SE1039_26290; phosphopentomutase: SE1039_18260.
- beta-D-Glucose <=> D-Glucono-1,5-lactone. beta-D-Glucose + NAD+ <=> D-Glucono-1,5-lactone + NADH + H+ (R01520, EC 1.1.1.47). Catalysed by glucose 1-dehydrogenase: SE1039_19200.
- beta-D-Glucose <=> D-Glucono-1,5-lactone. beta-D-Glucose + NADP+ <=> D-Glucono-1,5-lactone + NADPH + H+ (R01521, EC 1.1.1.47). Catalysed by glucose 1-dehydrogenase: SE1039_19200.
- 2-Deoxy-D-ribose 1-phosphate <=> 2-Deoxy-D-ribose 5-phosphate (R02749, EC 5.4.2.7). Catalysed by phosphopentomutase: SE1039_18260.
- 2-Deoxy-D-ribose 5-phosphate <=> D-Glyceraldehyde 3-phosphate. 2-Deoxy-D-ribose 5-phosphate <=> D-Glyceraldehyde 3-phosphate + Acetaldehyde (R01066, EC 4.1.2.4). Catalysed by deoxyribose-phosphate aldolase: SE1039_18280.
- Deoxyribose <=> 2-Deoxy-D-ribose 5-phosphate. 2-Deoxy-D-ribose 5-phosphate + ADP <=> Deoxyribose + ATP (R02750, EC 2.7.1.15). Catalysed by ribokinase: SE1039_18310, SE1039_24690.

Modules complete in this genome
- Formaldehyde assimilation, ribulose monophosphate pathway (M00345)
- Pentose phosphate pathway (Pentose phosphate cycle) (M00004)
- PRPP biosynthesis, ribose-5P => PRPP (M00005)
- Pentose phosphate pathway, oxidative phase, glucose-6P => ribulose-5P (M00006)
- Pentose phosphate pathway, non-oxidative phase, fructose-6P => ribose-5P (M00007)
- Pentose phosphate pathway, archaea, fructose-6P => ribose-5P (M00580)
